Organism: Pseudothermotoga hypogea DSM 11164 = NBRC 106472. Proteins placed by automatic annotation (unreviewed entries).

Sub-pathway: AMP from ADP
Step 1 of 1: adenylate kinase (EC 2.7.4.3). Genes: adk (AJ81_00900, A0A0X1KNV9)
  AMP + ATP = 2 ADP [RHEA:12973]

Sub-pathway: AMP from adenine
Step 1 of 1: adenine phosphoribosyltransferase (EC 2.4.2.7). Genes: apt (AJ81_05145, A0A0X1KR82)
  AMP + diphosphate = 5-phospho-alpha-D-ribose 1-diphosphate + adenine [RHEA:16609]

Pathway: AMP biosynthesis via salvage pathway (purine metabolism) in Pseudothermotoga hypogea DSM 11164 = NBRC 106472.
